# Integrated stress response (ISR) signaling pathway - Candidatus Riesia pediculicola
KEGG pathway rip04156
Organism: Candidatus Riesia pediculicola (Prokaryotes > Bacteria > Enterobacteria > Riesia)
Projected from a reference pathway through KEGG orthologs, so not all of it need apply to this organism.
Only part of this genome's gene assignments is listed here.
Class: Cellular Processes > Cell growth and death

Genes
dnaK (RIEPE_0548): molecular chaperone DnaK [K04043]
groL (RIEPE_0315): chaperonin GroL [K04077; EC 5.6.1.7]
RIEPE_0271: tRNA-Met [K14230]
